Pathway: Teichoic acid biosynthesis - Legionella longbeachae
KEGG pathway llo00552
Organism: Legionella longbeachae (Prokaryotes > Bacteria > other Gammaproteobacteria > Legionella)
Derived from the reference map by orthology, which does not show that the pathway is active here.
Class: Metabolism > Glycan biosynthesis and metabolism

Reactions
  CDP-choline + (FucNAc4N)1 (GalNAc)2 (Glc)1 (Rib-ol)1 (P)1 (PP-Und)1 => (Cho)1 (FucNAc4N)1 (GalNAc)2 (Glc)1 (Rib-ol)1 (P)2 (PP-Und)1. CDP-choline + G13199 <=> CMP + G13200 (R12821, EC 2.7.8.-). Catalysed by lipopolysaccharide cholinephosphotransferase: LLO_2455.
